Pathway: Mycolic acid biosynthesis - Edaphobacter sp. 12200R-103
KEGG pathway eda00074
Organism: Edaphobacter sp. 12200R-103 (Prokaryotes > Bacteria > Acidobacteriota > Edaphobacter)
Derived from the reference map by orthology, which does not show that the pathway is active here.
Class: Metabolism > Lipid metabolism

[Reactions]
* Malonyl-CoA + Acyl-carrier protein => Malonyl-[acyl-carrier protein]. Malonyl-CoA + Acyl-carrier protein <=> CoA + Malonyl-[acyl-carrier protein] (R01626, EC 2.3.1.39). Catalysed by [acyl-carrier-protein] S-malonyltransferase: GWR55_15265.
* Apo-[acyl-carrier protein] => Acyl-carrier protein. CoA + Apo-[acyl-carrier protein] <=> Adenosine 3',5'-bisphosphate + Acyl-carrier protein (R01625, EC 2.7.8.7). Catalysed by holo-[acyl-carrier protein] synthase: GWR55_09395.

[Other genes on the map]
* GWR55_11215: acyl carrier protein [K02078]
* GWR55_11505: acyl carrier protein [K02078]
* GWR55_14690: acyl carrier protein [K02078]
